xylan biosynthesis

Organism: Zea mays NC350
Source: MaizeGDB_E2P2_NC350 E2P2 pathway table (computationally predicted pathway/genome database)

Identifier: PWY-5800
Pathway class: Secondary Cell Wall
Linked pathways: UDP-α-D-xylose -> UDP-α-D-xylose biosynthesis
Evidence in the reference record: experimental
References: PMID 17944810

Summary (from the reference record of this pathway):
Xylans are a major group of hemicellulose present in the plant cell wall especially in the secondary cell wall and considered to be the second most abundant biopolymer in the plant kingdom. They consist of an β-(1- 4) linked D-xylosyl back bone partially substituted on C2 or C3 position with α- linked L-arabinose or acetyl esters or 4-O-methyl D-glucuronate or D-glucuronate. The ratio and type of substitution vary from plant to plant and even between cell types with in the same plant. While the primary cell walls of dicot plants have α-D-glucuronate (GlcA) and/or 4-O-methyl-α-D-glucuronate (4-O-Me-GlcA) residues as at O-2 of one out of every 6 to 12 xylosyl residue, the xylans in primary walls of grasses have abundant α-L-arabinofuranosyl side chains attached through (1-3) and (1-2) linkages and have only a small amount of glucuronosyl side chains[PMID 11469588].

Reaction steps:
1. UDP-α-D-xylose + a (1→4)-β-D-xylan => UDP + a (1→4)-β-D-xylan (EC 2.4.2.24; RXN-9104)
   enzyme: 1,4-beta-D-xylan synthase, encoded by Zm00036ab013770, Zm00036ab025170, Zm00036ab044470, Zm00036ab049210, Zm00036ab070430, Zm00036ab092760, Zm00036ab101550, Zm00036ab110180, Zm00036ab115220, Zm00036ab126880, Zm00036ab155480, Zm00036ab161040, Zm00036ab177710, Zm00036ab231310, Zm00036ab237750, Zm00036ab247280, Zm00036ab273840, Zm00036ab282140, Zm00036ab304630, Zm00036ab307040, Zm00036ab307060, Zm00036ab307110, Zm00036ab317040, Zm00036ab333790, Zm00036ab333800, Zm00036ab333820, Zm00036ab343120, Zm00036ab353690, Zm00036ab356590, Zm00036ab366350, Zm00036ab390140, Zm00036ab393300, Zm00036ab407810, Zm00036ab410470, Zm00036ab410480, Zm00036ab422340, Zm00036ab428030, Zm00036ab431640, Zm00036ab444690
2. UDP-α-D-glucuronate + a (1→4)-β-D-xylan => a glucuronoxylan + UDP (EC 2.4.1; RXN-9094)
   no enzyme is linked to this step in the database
3. UDP-β-L-arabinopyranose + a (1→4)-β-D-xylan => an arabinoxylan + UDP (EC 2.4.2; RXN-9093)
   no enzyme is linked to this step in the database
   follows step 1

Genes (39): Zm00036ab013770, Zm00036ab025170, Zm00036ab044470, Zm00036ab049210, Zm00036ab070430, Zm00036ab092760, Zm00036ab101550, Zm00036ab110180, Zm00036ab115220, Zm00036ab126880, Zm00036ab155480, Zm00036ab161040, Zm00036ab177710, Zm00036ab231310, Zm00036ab237750, Zm00036ab247280, Zm00036ab273840, Zm00036ab282140, Zm00036ab304630, Zm00036ab307040, Zm00036ab307060, Zm00036ab307110, Zm00036ab317040, Zm00036ab333790, Zm00036ab333800, Zm00036ab333820, Zm00036ab343120, Zm00036ab353690, Zm00036ab356590, Zm00036ab366350, Zm00036ab390140, Zm00036ab393300, Zm00036ab407810, Zm00036ab410470, Zm00036ab410480, Zm00036ab422340, Zm00036ab428030, Zm00036ab431640, Zm00036ab444690
